Pathway: Benzoate degradation - Geitlerinema sp. PCC 7407
KEGG pathway gei00362
Organism: Geitlerinema sp. PCC 7407 (Prokaryotes > Bacteria > Cyanobacteriota > Geitlerinema)
The steps and any description are KEGG's general ones. This genome's genes are matched to them by orthology.
Only part of this genome's gene assignments is listed here.
Class: Metabolism > Xenobiotics biodegradation and metabolism

## Reactions
2-Carboxy-2,5-dihydro-5-oxofuran-2-acetate <=> 2-Oxo-2,3-dihydrofuran-5-acetate. 2-Carboxy-2,5-dihydro-5-oxofuran-2-acetate <=> 2-Oxo-2,3-dihydrofuran-5-acetate + CO2 (R03470, EC 4.1.1.44). Catalysed by 4-carboxymuconolactone decarboxylase: GEI7407_1860.
